A KEGG organism pathway
Organism: Eutypa lata (Eukaryotes > Fungi > Ascomycetes > Sordariomycetes)
Genes are placed on KEGG's reference pathway by orthology. The organism may not use every step.
Only part of this genome's gene assignments is listed here.

Reaction sequence 1
1. Pyruvate + Thiamin diphosphate => 2-(alpha-Hydroxyethyl)thiamine diphosphate. Pyruvate + Thiamin diphosphate <=> 2-(alpha-Hydroxyethyl)thiamine diphosphate + CO2 (R00014, EC 1.2.4.1). Catalysed by pyruvate dehydrogenase E1 component subunit alpha: UCREL1_10520; pyruvate dehydrogenase E1 component subunit beta: UCREL1_1696.
2. 2-(alpha-Hydroxyethyl)thiamine diphosphate + Enzyme N6-(lipoyl)lysine <=> [Dihydrolipoyllysine-residue acetyltransferase] S-acetyldihydrolipoyllysine + Thiamin diphosphate (R03270, EC 1.2.4.1). Catalysed by pyruvate dehydrogenase E1 component subunit alpha: UCREL1_10520; pyruvate dehydrogenase E1 component subunit beta: UCREL1_1696.
3. [Dihydrolipoyllysine-residue acetyltransferase] S-acetyldihydrolipoyllysine => Acetyl-CoA + Enzyme N6-(dihydrolipoyl)lysine. Acetyl-CoA + Enzyme N6-(dihydrolipoyl)lysine <=> CoA + [Dihydrolipoyllysine-residue acetyltransferase] S-acetyldihydrolipoyllysine (R02569, EC 2.3.1.12). Catalysed by pyruvate dehydrogenase E2 component (dihydrolipoyllysine-residue acetyltransferase): UCREL1_5755.
* Alternative to steps 1-3: Pyruvate => Acetyl-CoA. Pyruvate + CoA + NAD+ <=> Acetyl-CoA + CO2 + NADH + H+ (R00209, EC 1.2.1.104). Catalysed by pyruvate dehydrogenase E1 component subunit alpha: UCREL1_10520; pyruvate dehydrogenase E1 component subunit beta: UCREL1_1696; dihydrolipoyl dehydrogenase: UCREL1_3410; pyruvate dehydrogenase E2 component (dihydrolipoyllysine-residue acetyltransferase): UCREL1_5755.
4. Enzyme N6-(dihydrolipoyl)lysine <=> Enzyme N6-(lipoyl)lysine. Enzyme N6-(dihydrolipoyl)lysine + NAD+ <=> Enzyme N6-(lipoyl)lysine + NADH + H+ (R07618, EC 1.8.1.4). Catalysed by dihydrolipoyl dehydrogenase: UCREL1_3410.

Reaction sequence 2
1. Glycine + Lipoylprotein <=> [Protein]-S8-aminomethyldihydrolipoyllysine + CO2 (R03425, EC 1.4.4.2). Catalysed by glycine cleavage system P protein (glycine dehydrogenase): UCREL1_2292.
2. [Protein]-S8-aminomethyldihydrolipoyllysine + Tetrahydrofolate <=> Dihydrolipoylprotein + 5,10-Methylenetetrahydrofolate + Ammonia (R04125, EC 2.1.2.10). Catalysed by glycine cleavage system T protein (aminomethyltransferase): UCREL1_595.
3. Dihydrolipoylprotein <=> Lipoylprotein. Dihydrolipoylprotein + NAD+ <=> Lipoylprotein + NADH + H+ (R03815, EC 1.8.1.4). Catalysed by dihydrolipoyl dehydrogenase: UCREL1_3410.
4. From the substrate of step 2: Glycine + Tetrahydrofolate => Ammonia + 5,10-Methylenetetrahydrofolate. Glycine + Tetrahydrofolate + NAD+ <=> 5,10-Methylenetetrahydrofolate + Ammonia + CO2 + NADH + H+ (R01221, EC 1.4.1.27). Catalysed by glycine cleavage system P protein (glycine dehydrogenase): UCREL1_2292; dihydrolipoyl dehydrogenase: UCREL1_3410; glycine cleavage system T protein (aminomethyltransferase): UCREL1_595; glycine cleavage system H protein: UCREL1_3894.

Reaction sequence 3
1. Octanoyl-[acp] => [Glycine cleavage system H]-N6-octanoyl-L-lysine. Octanoyl-[acp] + Glycine cleavage system H <=> [Glycine cleavage system H]-N6-octanoyl-L-lysine + Acyl-carrier protein (R12428, EC 2.3.1.181). Catalysed by lipoyl(octanoyl) transferase 2: UCREL1_5668, UCREL1_6451.
2. [Glycine cleavage system H]-N6-octanoyl-L-lysine => Dihydrolipoylprotein. [Glycine cleavage system H]-N6-octanoyl-L-lysine + [Fe-S] cluster scaffold protein carrying a [4Fe-4S]2+ cluster + 2 S-Adenosyl-L-methionine + 2 Reduced [2Fe-2S] ferredoxin + 8 H+ <=> Dihydrolipoylprotein + [Fe-S] cluster scaffold protein + 2 Hydrogen sulfide + 4 Fe2+ + 2 L-Methionine + 2 5'-Deoxyadenosine + 2 Oxidized [2Fe-2S] ferredoxin (R12424, EC 2.8.1.8). Catalysed by lipoyl synthase: UCREL1_1838.

Further reactions
* [Lipoyl-carrier protein E2]-N6-octanoyl-L-lysine => Enzyme N6-(dihydrolipoyl)lysine. [Lipoyl-carrier protein E2]-N6-octanoyl-L-lysine + [Fe-S] cluster scaffold protein carrying a [4Fe-4S]2+ cluster + 2 S-Adenosyl-L-methionine + 2 Reduced [2Fe-2S] ferredoxin + 8 H+ <=> Enzyme N6-(dihydrolipoyl)lysine + [Fe-S] cluster scaffold protein + 2 Hydrogen sulfide + 4 Fe2+ + 2 L-Methionine + 2 5'-Deoxyadenosine + 2 Oxidized [2Fe-2S] ferredoxin (R12423, EC 2.8.1.8). Catalysed by lipoyl synthase: UCREL1_1838.
* 2-Oxoglutarate + Thiamin diphosphate => 3-Carboxy-1-hydroxypropyl-ThPP. 2-Oxoglutarate + Thiamin diphosphate <=> 3-Carboxy-1-hydroxypropyl-ThPP + CO2 (R00621, EC 1.2.4.2). Catalysed by 2-oxoglutarate dehydrogenase E1 component: UCREL1_930.
* 3-Carboxy-1-hydroxypropyl-ThPP + Enzyme N6-(lipoyl)lysine <=> [Dihydrolipoyllysine-residue succinyltransferase] S-succinyldihydrolipoyllysine + Thiamin diphosphate (R03316, EC 1.2.4.2). Catalysed by 2-oxoglutarate dehydrogenase E1 component: UCREL1_930.
* Links Thiamin diphosphate + 3-Methyl-2-oxobutanoic acid and 2-Methyl-1-hydroxypropyl-ThPP. 3-Methyl-2-oxobutanoic acid + Thiamin diphosphate <=> 2-Methyl-1-hydroxypropyl-ThPP + CO2 (R07599, EC 1.2.4.4). Catalysed by 2-oxoisovalerate dehydrogenase E1 component subunit beta: UCREL1_2467.
* Links 2-Methyl-1-hydroxypropyl-ThPP + Enzyme N6-(lipoyl)lysine and Thiamin diphosphate + [Dihydrolipoyllysine-residue (2-methylpropanoyl)transferase] S-(2-methylpropanoyl)dihydrolipoyllysine. 2-Methyl-1-hydroxypropyl-ThPP + Enzyme N6-(lipoyl)lysine <=> [Dihydrolipoyllysine-residue (2-methylpropanoyl)transferase] S-(2-methylpropanoyl)dihydrolipoyllysine + Thiamin diphosphate (R07600, EC 1.2.4.4). Catalysed by 2-oxoisovalerate dehydrogenase E1 component subunit beta: UCREL1_2467.
* Links Thiamin diphosphate + 4-Methyl-2-oxopentanoate and 3-Methyl-1-hydroxybutyl-ThPP. 4-Methyl-2-oxopentanoate + Thiamin diphosphate <=> 3-Methyl-1-hydroxybutyl-ThPP + CO2 (R07601, EC 1.2.4.4). Catalysed by 2-oxoisovalerate dehydrogenase E1 component subunit beta: UCREL1_2467.
* Links 3-Methyl-1-hydroxybutyl-ThPP + Enzyme N6-(lipoyl)lysine and Thiamin diphosphate + [Dihydrolipoyllysine-residue (2-methylpropanoyl)transferase] S-(3-methylbutanoyl)dihydrolipoyllysine. 3-Methyl-1-hydroxybutyl-ThPP + Enzyme N6-(lipoyl)lysine <=> [Dihydrolipoyllysine-residue (2-methylpropanoyl)transferase] S-(3-methylbutanoyl)dihydrolipoyllysine + Thiamin diphosphate (R07602, EC 1.2.4.4). Catalysed by 2-oxoisovalerate dehydrogenase E1 component subunit beta: UCREL1_2467.
* Links Thiamin diphosphate + (S)-3-Methyl-2-oxopentanoic acid and 2-Methyl-1-hydroxybutyl-ThPP. (S)-3-Methyl-2-oxopentanoic acid + Thiamin diphosphate <=> 2-Methyl-1-hydroxybutyl-ThPP + CO2 (R07603, EC 1.2.4.4). Catalysed by 2-oxoisovalerate dehydrogenase E1 component subunit beta: UCREL1_2467.
* Links 2-Methyl-1-hydroxybutyl-ThPP + Enzyme N6-(lipoyl)lysine and Thiamin diphosphate + [Dihydrolipoyllysine-residue (2-methylpropanoyl)transferase] S-(2-methylbutanoyl)dihydrolipoyllysine. 2-Methyl-1-hydroxybutyl-ThPP + Enzyme N6-(lipoyl)lysine <=> [Dihydrolipoyllysine-residue (2-methylpropanoyl)transferase] S-(2-methylbutanoyl)dihydrolipoyllysine + Thiamin diphosphate (R07604, EC 1.2.4.4). Catalysed by 2-oxoisovalerate dehydrogenase E1 component subunit beta: UCREL1_2467.
* [Dihydrolipoyllysine-residue succinyltransferase] S-glutaryldihydrolipoyllysine => Enzyme N6-(dihydrolipoyl)lysine + Glutaryl-CoA. Glutaryl-CoA + Enzyme N6-(dihydrolipoyl)lysine <=> CoA + [Dihydrolipoyllysine-residue succinyltransferase] S-glutaryldihydrolipoyllysine (R02571, EC 2.3.1.61). Catalysed by 2-oxoglutarate dehydrogenase E2 component (dihydrolipoamide succinyltransferase): UCREL1_3401.
* [Dihydrolipoyllysine-residue succinyltransferase] S-succinyldihydrolipoyllysine => Succinyl-CoA + Enzyme N6-(dihydrolipoyl)lysine. Succinyl-CoA + Enzyme N6-(dihydrolipoyl)lysine <=> CoA + [Dihydrolipoyllysine-residue succinyltransferase] S-succinyldihydrolipoyllysine (R02570, EC 2.3.1.61). Catalysed by 2-oxoglutarate dehydrogenase E2 component (dihydrolipoamide succinyltransferase): UCREL1_3401.
* (R)-Lipoate => Lipoyl-AMP. ATP + (R)-Lipoate <=> Diphosphate + Lipoyl-AMP (R07770, EC 6.3.1.20). Catalysed by lipoate---protein ligase: UCREL1_2614.
* Octanoic acid => [Lipoyl-carrier protein E2]-N6-octanoyl-L-lysine. ATP + Octanoic acid + Lipoyl-carrier protein E2 <=> [Lipoyl-carrier protein E2]-N6-octanoyl-L-lysine + AMP + Diphosphate (R12429, EC 6.3.1.20). Catalysed by lipoate---protein ligase: UCREL1_2614.
* (R)-Lipoate => Lipoylprotein. ATP + (R)-Lipoate + Glycine cleavage system H <=> Lipoylprotein + AMP + Diphosphate (R12433, EC 6.3.1.20). Catalysed by lipoate---protein ligase: UCREL1_2614.
* Dihydrolipoate => Dihydrolipoyl-AMP. ATP + Dihydrolipoate <=> Dihydrolipoyl-AMP + Diphosphate (R12434). Catalysed by lipoate---protein ligase: UCREL1_2614.
* (R)-Lipoate => Enzyme N6-(lipoyl)lysine. ATP + (R)-Lipoate + Lipoyl-carrier protein E2 <=> Enzyme N6-(lipoyl)lysine + AMP + Diphosphate (R12449, EC 6.3.1.20). Catalysed by lipoate---protein ligase: UCREL1_2614.

Name of this pathway: Lipoic acid metabolism - Eutypa lata
KEGG pathway ela00785
Class: Metabolism > Metabolism of cofactors and vitamins

Modules complete in this genome
* Glycine cleavage system (M00621)
* Pyruvate oxidation, pyruvate => acetyl-CoA (M00307)
* Lipoic acid biosynthesis, eukaryotes, octanoyl-ACP => dihydrolipoyl-H (M00882)
